A KEGG organism pathway
Organism: Rosistilla carotiformis (Prokaryotes > Bacteria > Planctomycetota > Rosistilla)
Projected from a reference pathway through KEGG orthologs, so not all of it need apply to this organism.
Only part of this genome's gene assignments is listed here.

[Genes]
ligA_1 (Poly24_23160): DNA ligase [K01972; EC 6.5.1.2]
polA (Poly24_24770): DNA polymerase I [K02335; EC 2.7.7.7]
pcrA_2 (Poly24_54620): ATP-dependent DNA helicase PcrA [K03657; EC 5.6.2.4]
uvrA_1 (Poly24_12870): excinuclease ABC subunit A [K03701]
uvrA_2 (Poly24_26700): excinuclease ABC subunit A [K03701]
uvrA_3 (Poly24_38350): excinuclease ABC subunit A [K03701]
uvrB (Poly24_16450): excinuclease ABC subunit B [K03702]
uvrC_1 (Poly24_13510): excinuclease ABC subunit C [K03703]
mfd (Poly24_12910): Transcription-repair-coupling factor [K03723; EC 5.6.2.4]

The pathway described above: Nucleotide excision repair - Rosistilla carotiformis
KEGG pathway rcf03420
Class: Genetic Information Processing > Replication and repair
